Pyruvate oxidation in Dermacoccus nishinomiyaensis M25

Genome GCF_000725405.1 (Actinomycetota); 4 of 10 orthologous groups present.

- AcoB, Pyruvate/2-oxoglutarate/acetoin dehydrogenase complex, dehydrogenase (E1) component, beta subunit (COG0022; EC 1.2.4.1): HX89_RS02030 (WP_038566670.1, 346 aa)
  N(6)-[(R)-lipoyl]-L-lysyl-[protein] + pyruvate + H(+) = N(6)-[(R)-S(8)-acetyldihydrolipoyl]-L-lysyl-[protein] + CO2
- AceF, Pyruvate/2-oxoglutarate dehydrogenase complex, dihydrolipoamide acyltransferase (E2) component (COG0508; EC 2.3.1.12): HX89_RS02035 (WP_038566672.1, 488 aa), HX89_RS04525 (WP_038567347.1, 1278 aa), HX89_RS05800 (WP_038567769.1, 616 aa)
  N(6)-[(R)-dihydrolipoyl]-L-lysyl-[protein] + acetyl-CoA = N(6)-[(R)-S(8)-acetyldihydrolipoyl]-L-lysyl-[protein] + CoA
- AcoA, TPP-dependent pyruvate or acetoin dehydrogenase subunit alpha (COG1071; EC 1.2.4.1): HX89_RS02025 (WP_081873553.1, 405 aa)
  N(6)-[(R)-lipoyl]-L-lysyl-[protein] + pyruvate + H(+) = N(6)-[(R)-S(8)-acetyldihydrolipoyl]-L-lysyl-[protein] + CO2
- AceE, Pyruvate dehydrogenase complex, dehydrogenase (E1) component (COG2609; EC 1.2.4.1): HX89_RS08660 (WP_038568637.1, 920 aa)
  N(6)-[(R)-lipoyl]-L-lysyl-[protein] + pyruvate + H(+) = N(6)-[(R)-S(8)-acetyldihydrolipoyl]-L-lysyl-[protein] + CO2
Not found in this genome: PorA (COG0674), PorB (COG1013), PorG (COG1014), PorD (COG1144), PflD (COG1882), PDC1 (COG3961)
